7-cyano-7-deazaguanine biosynthesis in Candidatus Galacturonatibacter soehngenii

Class: Purine metabolism. Proteins placed by automatic annotation (unreviewed entries).

Member: 6-carboxytetrahydropterin synthase (EC 4.1.2.50). Genes: F7O84_18590 (A0A7V7QHP4)
  7,8-dihydroneopterin 3'-triphosphate + H2O = 6-carboxy-5,6,7,8-tetrahydropterin + triphosphate + acetaldehyde + 2 H(+) [RHEA:27966]
